Protoporphyrin-IX biosynthesis in Streptomyces viridochromogenes DSM 40736

Class: Porphyrin-containing compound metabolism. Proteins placed by automatic annotation (unreviewed entries).

Sub-pathway: 5-aminolevulinate from L-glutamyl-tRNA(Glu)
Step 1 of 2: glutamyl-tRNA reductase (EC 1.2.1.70). Genes: hemA (SSQG_04466, D9X5I5)
  (S)-4-amino-5-oxopentanoate + tRNA(Glu) + NADP(+) = L-glutamyl-tRNA(Glu) + NADPH + H(+) [RHEA:12344]
Step 2 of 2: glutamate-1-semialdehyde 2,1-aminomutase (EC 5.4.3.8). Genes: hemL (SSQG_04555, D9X6X0)
  (S)-4-amino-5-oxopentanoate = 5-aminolevulinate [RHEA:14265]

Sub-pathway: coproporphyrinogen-III from 5-aminolevulinate
Step 1 of 4: porphobilinogen synthase (EC 4.2.1.24). Genes: SSQG_04479 (D9X5J8)
  2 5-aminolevulinate = porphobilinogen + 2 H2O + H(+) [RHEA:24064]
Step 4 of 4: uroporphyrinogen decarboxylase (EC 4.1.1.37). Genes: hemE (SSQG_06127, D9X1F0)
  uroporphyrinogen III + 4 H(+) = coproporphyrinogen III + 4 CO2 [RHEA:19865]
